Organism: Sphingomonas populi. Proteins placed by automatic annotation (unreviewed entries).

Member: 7-carboxy-7-deazaguanine synthase (EC 4.3.99.3). Genes: queE (EWE75_11130, A0A4Q6Y2L8)
  6-carboxy-5,6,7,8-tetrahydropterin + H(+) = 7-carboxy-7-carbaguanine + NH4(+) [RHEA:27974]
Member: 7-cyano-7-deazaguanine synthase (EC 6.3.4.20). Genes: queC (EWE75_11125, A0A4Q6XX00)
  7-carboxy-7-carbaguanine + NH4(+) + 2 ATP = 7-cyano-7-carbaguanine + 2 AMP + 2 diphosphate + 2 H(+) [RHEA:27982]

Pathway: 7-cyano-7-deazaguanine biosynthesis (purine metabolism) in Sphingomonas populi.
